Organism: Homo sapiens
Evidence: text mining, prediction, high-throughput screens or automatic expansion of pathway diagrams; not curated as such by hand

Text-mined or predicted regulation:
1. EGF (Pro-epidermal growth factor) acts on [this gene product] [BEL-Large-Corpus; PMID 17081983]
2. Phosphorylation at Ser114 by EGF [BEL-Large-Corpus; PMID 17081983]

Intercellular roles and location: cell surface, receptor, transmembrane

Target: TAS2R19
Identifier: P59542
Protein name: Taste receptor type 2 member 19